Glycolysis in Sclerotinia sclerotiorum 1980 UF-70

Class: Carbohydrate degradation. Proteins placed by automatic annotation (unreviewed entries).

Sub-pathway: D-glyceraldehyde 3-phosphate and glycerone phosphate from D-glucose
Step 1 of 4: hexokinase (EC 2.7.1.1). Genes: SS1G_01273 (A7E7J5)
  a D-hexose + ATP = a D-hexose 6-phosphate + ADP + H(+) [RHEA:22740]
  D-fructose + ATP = D-fructose 6-phosphate + ADP + H(+) [RHEA:16125]
Step 2 of 4: glucose-6-phosphate isomerase (EC 5.3.1.9). Genes: pgi (SS1G_14456, A7FA25)
  alpha-D-glucose 6-phosphate = beta-D-fructose 6-phosphate [RHEA:11816]
Step 3 of 4: 6-phosphofructokinase (EC 2.7.1.11). Genes: SS1G_11603 (A7F1Y2)
  beta-D-fructose 6-phosphate + ATP = beta-D-fructose 1,6-bisphosphate + ADP + H(+) [RHEA:16109]
Step 4 of 4: fructose-bisphosphate aldolase (EC 4.1.2.13). Genes: SS1G_06400 (A7EM53), SS1G_06561 (A7EML2)
  beta-D-fructose 1,6-bisphosphate = D-glyceraldehyde 3-phosphate + dihydroxyacetone phosphate [RHEA:14729]

Sub-pathway: D-glyceraldehyde 3-phosphate from glycerone phosphate
Step 1 of 1: triose-phosphate isomerase (EC 5.3.1.1). Genes: SS1G_11433 (A7F1G3)
  D-glyceraldehyde 3-phosphate = dihydroxyacetone phosphate [RHEA:18585]

Sub-pathway: pyruvate from D-glyceraldehyde 3-phosphate
Step 1 of 5: glyceraldehyde-3-phosphate dehydrogenase (phosphorylating) (EC 1.2.1.12); glyceraldehyde-3-phosphate dehydrogenase (NAD(P)(+)) (phosphorylating) (EC 1.2.1.59). Genes: SS1G_07798 (A7ER45)
  D-glyceraldehyde 3-phosphate + phosphate + NAD(+) = (2R)-3-phospho-glyceroyl phosphate + NADH + H(+) [RHEA:10300]
Step 3 of 5: phosphoglycerate mutase (2,3-diphosphoglycerate-dependent) (EC 5.4.2.11); phosphoglycerate mutase (2,3-diphosphoglycerate-independent) (EC 5.4.2.12). Genes: SS1G_11015 (A7F098)
  (2R)-2-phosphoglycerate = (2R)-3-phosphoglycerate [RHEA:15901]
Step 4 of 5: phosphopyruvate hydratase (EC 4.2.1.11). Genes: SS1G_04072 (A7EFI1)
  (2R)-2-phosphoglycerate = phosphoenolpyruvate + H2O [RHEA:10164]
Step 5 of 5: pyruvate kinase (EC 2.7.1.40). Genes: SS1G_04568 (A7EGX6)
  pyruvate + ATP = phosphoenolpyruvate + ADP + H(+) [RHEA:18157]

Not placed at a step:
Other members. Genes: SS1G_05407 (A7EJB4), SS1G_08626 (A7ETH0), SS1G_12834 (A7F5F6)
